Siroheme biosynthesis in Nitrosopumilus cobalaminigenes

Class: Porphyrin-containing compound metabolism. Proteins placed by automatic annotation (unreviewed entries).

Sub-pathway: sirohydrochlorin from precorrin-2
Step 1 of 1: precorrin-2 dehydrogenase (EC 1.3.1.76). Genes: C5F47_02605 (A0A7D5M036)
  precorrin-2 + NAD(+) = sirohydrochlorin + NADH + 2 H(+) [RHEA:15613]
